Protein degradation in Ictalurus punctatus
Subsystem of 7998 (GEMsforTrophicLevels), a genome-scale metabolic model of Ictalurus punctatus. It holds 35 reactions and 24 genes.

- albumin [lysosome] + 608 ATP [lysosome] + 1216 H2O [lysosome] → 608 ADP [lysosome] + 63 alanine [lysosome] + 27 arginine [lysosome] + 17 asparagine [lysosome] + 36 aspartate [lysosome] + 35 cysteine [lysosome] + 62 glutamate [lysosome] + 20 glutamine [lysosome] + 13 glycine [lysosome] + 619 H+ [cytosol] + 16 histidine [lysosome] + 9 isoleucine [lysosome] + 64 leucine [lysosome] + 60 lysine [lysosome] + 7 methionine [lysosome] + 35 phenylalanine [lysosome] + 608 Pi [lysosome] + 24 proline [lysosome] + 28 serine [lysosome] + 29 threonine [lysosome] + 2 tryptophan [lysosome] + 19 tyrosine [lysosome] + 43 valine [lysosome]. HMR_5259, encoded by ENSIPUG00000002485 or ENSIPUG00000002552 or ENSIPUG00000003242 or ENSIPUG00000003871 or ENSIPUG00000004102 or ENSIPUG00000006846 or ENSIPUG00000006902 or ENSIPUG00000010751 or ENSIPUG00000010967 or ENSIPUG00000010979 or ENSIPUG00000010998 or ENSIPUG00000011033 or ENSIPUG00000011039 or ENSIPUG00000011066 or ENSIPUG00000012627 or ENSIPUG00000014860 or ENSIPUG00000018247 or ENSIPUG00000021135 or ENSIPUG00000021138 or ENSIPUG00000022334 or ENSIPUG00000024294 or ENSIPUG00000024743.
- antichymotrypsin + 422 ATP + 844 H2O → 422 ADP + 34 alanine + 16 arginine + 19 asparagine + 25 aspartate + 3 cysteine + 29 glutamate + 17 glutamine + 16 glycine + 434 H+ + 9 histidine + 20 isoleucine + 59 leucine + 26 lysine + 14 methionine + 25 phenylalanine + 422 Pi + 16 proline + 30 serine + 29 threonine + 3 tryptophan + 9 tyrosine + 24 valine in the cytosol. HMR_5260, no gene assigned.
- antichymotrypsin + 422 ATP + 844 H2O → 422 ADP + 34 alanine + 16 arginine + 19 asparagine + 25 aspartate + 3 cysteine + 29 glutamate + 17 glutamine + 16 glycine + 434 H+ + 9 histidine + 20 isoleucine + 59 leucine + 26 lysine + 14 methionine + 25 phenylalanine + 422 Pi + 16 proline + 30 serine + 29 threonine + 3 tryptophan + 9 tyrosine + 24 valine in the lysosome. HMR_5261, encoded by ENSIPUG00000002485 or ENSIPUG00000002552 or ENSIPUG00000003242 or ENSIPUG00000003871 or ENSIPUG00000004102 or ENSIPUG00000006846 or ENSIPUG00000006902 or ENSIPUG00000010751 or ENSIPUG00000010967 or ENSIPUG00000010979 or ENSIPUG00000010998 or ENSIPUG00000011033 or ENSIPUG00000011039 or ENSIPUG00000011066 or ENSIPUG00000012627 or ENSIPUG00000014860 or ENSIPUG00000018247 or ENSIPUG00000021135 or ENSIPUG00000021138 or ENSIPUG00000022334 or ENSIPUG00000024294 or ENSIPUG00000024743.
- antitrypsin + 417 ATP + 834 H2O → 417 ADP + 26 alanine + 7 arginine + 19 asparagine + 24 aspartate + 3 cysteine + 32 glutamate + 18 glutamine + 24 glycine + 432 H+ + 13 histidine + 20 isoleucine + 51 leucine + 34 lysine + 10 methionine + 27 phenylalanine + 417 Pi + 19 proline + 25 serine + 30 threonine + 3 tryptophan + 6 tyrosine + 27 valine in the cytosol. HMR_5262, no gene assigned.
- antitrypsin + 417 ATP + 834 H2O → 417 ADP + 26 alanine + 7 arginine + 19 asparagine + 24 aspartate + 3 cysteine + 32 glutamate + 18 glutamine + 24 glycine + 432 H+ + 13 histidine + 20 isoleucine + 51 leucine + 34 lysine + 10 methionine + 27 phenylalanine + 417 Pi + 19 proline + 25 serine + 30 threonine + 3 tryptophan + 6 tyrosine + 27 valine in the lysosome. HMR_5263, encoded by ENSIPUG00000002485 or ENSIPUG00000002552 or ENSIPUG00000003242 or ENSIPUG00000003871 or ENSIPUG00000004102 or ENSIPUG00000006846 or ENSIPUG00000006902 or ENSIPUG00000010751 or ENSIPUG00000010967 or ENSIPUG00000010979 or ENSIPUG00000010998 or ENSIPUG00000011033 or ENSIPUG00000011039 or ENSIPUG00000011066 or ENSIPUG00000012627 or ENSIPUG00000014860 or ENSIPUG00000018247 or ENSIPUG00000021135 or ENSIPUG00000021138 or ENSIPUG00000022334 or ENSIPUG00000024294 or ENSIPUG00000024743.
- apoB100 + 4560 ATP + 9120 H2O → 4560 ADP + 275 alanine + 150 arginine + 247 asparagine + 233 aspartate + 25 cysteine + 298 glutamate + 230 glutamine + 207 glycine + 4584 H+ + 115 histidine + 285 isoleucine + 533 leucine + 357 lysine + 79 methionine + 224 phenylalanine + 4560 Pi + 171 proline + 392 serine + 300 threonine + 37 tryptophan + 151 tyrosine + 252 valine in the cytosol. HMR_5264, no gene assigned.
- apoB100 + 4560 ATP + 9120 H2O → 4560 ADP + 275 alanine + 150 arginine + 247 asparagine + 233 aspartate + 25 cysteine + 298 glutamate + 230 glutamine + 207 glycine + 4584 H+ + 115 histidine + 285 isoleucine + 533 leucine + 357 lysine + 79 methionine + 224 phenylalanine + 4560 Pi + 171 proline + 392 serine + 300 threonine + 37 tryptophan + 151 tyrosine + 252 valine in the lysosome. HMR_5265, encoded by ENSIPUG00000002485 or ENSIPUG00000002552 or ENSIPUG00000003242 or ENSIPUG00000003871 or ENSIPUG00000004102 or ENSIPUG00000006846 or ENSIPUG00000006902 or ENSIPUG00000010751 or ENSIPUG00000010967 or ENSIPUG00000010979 or ENSIPUG00000010998 or ENSIPUG00000011033 or ENSIPUG00000011039 or ENSIPUG00000011066 or ENSIPUG00000012627 or ENSIPUG00000014860 or ENSIPUG00000018247 or ENSIPUG00000021135 or ENSIPUG00000021138 or ENSIPUG00000022334 or ENSIPUG00000024294 or ENSIPUG00000024743.
- apo-[ACP] + 123 ATP + 246 H2O → 123 ADP + 11 alanine + 9 arginine + asparagine + 8 aspartate + 2 cysteine + 5 glutamate + 7 glutamine + 6 glycine + 123 H+ + histidine + 4 isoleucine + 20 leucine + 4 lysine + 5 methionine + 3 phenylalanine + 123 Pi + 9 proline + 8 serine + 6 threonine + 4 tyrosine + 11 valine in the cytosol. HMR_5266, no gene assigned.
- 86 ATP + 172 H2O + mitoApo-[ACP] → 86 ADP + 3 alanine + arginine + asparagine + 13 aspartate + cysteine + 9 glutamate + 3 glutamine + 3 glycine + 100 H+ + histidine + 8 isoleucine + 10 leucine + 7 lysine + 5 methionine + 3 phenylalanine + 86 Pi + 5 proline + 3 serine + threonine + 4 tyrosine + 6 valine in the mitochondria. HMR_5267, no gene assigned.
- apoC1 + 82 ATP + 164 H2O → 82 ADP + 5 alanine + 4 arginine + asparagine + 4 aspartate + 8 glutamate + 3 glutamine + 3 glycine + 81 H+ + 4 isoleucine + 12 leucine + 9 lysine + 2 methionine + 4 phenylalanine + 82 Pi + 4 proline + 9 serine + 3 threonine + tryptophan + 7 valine in the cytosol. HMR_5268, no gene assigned.
- apoC2 + 100 ATP + 200 H2O → 100 ADP + 7 alanine + 2 arginine + asparagine + 4 aspartate + 8 glutamate + 8 glutamine + 5 glycine + 104 H+ + isoleucine + 15 leucine + 6 lysine + 3 methionine + 4 phenylalanine + 100 Pi + 5 proline + 9 serine + 10 threonine + tryptophan + 5 tyrosine + 7 valine in the cytosol. HMR_5269, no gene assigned.
- apoC3 + 98 ATP + 196 H2O → 98 ADP + 15 alanine + 4 arginine + 7 aspartate + 5 glutamate + 6 glutamine + 3 glycine + 100 H+ + histidine + 11 leucine + 6 lysine + 3 methionine + 4 phenylalanine + 98 Pi + 3 proline + 12 serine + 5 threonine + 3 tryptophan + 2 tyrosine + 9 valine in the cytosol. HMR_5270, no gene assigned.
- 2673 ATP + fibrinogen + 5346 H2O → 2673 ADP + 134 alanine + 134 arginine + 138 asparagine + 176 aspartate + 48 cysteine + 186 glutamate + 110 glutamine + 262 glycine + 2747 H+ + 62 histidine + 104 isoleucine + 166 leucine + 154 lysine + 48 methionine + 98 phenylalanine + 2673 Pi + 114 proline + 278 serine + 182 threonine + 60 tryptophan + 98 tyrosine + 122 valine in the cytosol. HMR_5271, no gene assigned.
- 2673 ATP + fibrinogen + 5346 H2O → 2673 ADP + 134 alanine + 134 arginine + 138 asparagine + 176 aspartate + 48 cysteine + 186 glutamate + 110 glutamine + 262 glycine + 2747 H+ + 62 histidine + 104 isoleucine + 166 leucine + 154 lysine + 48 methionine + 98 phenylalanine + 2673 Pi + 114 proline + 278 serine + 182 threonine + 60 tryptophan + 98 tyrosine + 122 valine in the lysosome. HMR_5272, encoded by ENSIPUG00000002485 or ENSIPUG00000002552 or ENSIPUG00000003242 or ENSIPUG00000003871 or ENSIPUG00000004102 or ENSIPUG00000006846 or ENSIPUG00000006902 or ENSIPUG00000010751 or ENSIPUG00000010967 or ENSIPUG00000010979 or ENSIPUG00000010998 or ENSIPUG00000011033 or ENSIPUG00000011039 or ENSIPUG00000011066 or ENSIPUG00000012627 or ENSIPUG00000014860 or ENSIPUG00000018247 or ENSIPUG00000021135 or ENSIPUG00000021138 or ENSIPUG00000022334 or ENSIPUG00000024294 or ENSIPUG00000024743.
- 405 ATP + 810 H2O + haptoglobin → 405 ADP + 30 alanine + 9 arginine + 21 asparagine + 25 aspartate + 12 cysteine + 25 glutamate + 17 glutamine + 31 glycine + 411 H+ + 13 histidine + 18 isoleucine + 31 leucine + 35 lysine + 5 methionine + 8 phenylalanine + 405 Pi + 21 proline + 18 serine + 22 threonine + 8 tryptophan + 21 tyrosine + 36 valine in the cytosol. HMR_5273, no gene assigned.
- 405 ATP + 810 H2O + haptoglobin → 405 ADP + 30 alanine + 9 arginine + 21 asparagine + 25 aspartate + 12 cysteine + 25 glutamate + 17 glutamine + 31 glycine + 411 H+ + 13 histidine + 18 isoleucine + 31 leucine + 35 lysine + 5 methionine + 8 phenylalanine + 405 Pi + 21 proline + 18 serine + 22 threonine + 8 tryptophan + 21 tyrosine + 36 valine in the lysosome. HMR_5274, encoded by ENSIPUG00000002485 or ENSIPUG00000002552 or ENSIPUG00000003242 or ENSIPUG00000003871 or ENSIPUG00000004102 or ENSIPUG00000006846 or ENSIPUG00000006902 or ENSIPUG00000010751 or ENSIPUG00000010967 or ENSIPUG00000010979 or ENSIPUG00000010998 or ENSIPUG00000011033 or ENSIPUG00000011039 or ENSIPUG00000011066 or ENSIPUG00000012627 or ENSIPUG00000014860 or ENSIPUG00000018247 or ENSIPUG00000021135 or ENSIPUG00000021138 or ENSIPUG00000022334 or ENSIPUG00000024294 or ENSIPUG00000024743.
- 809 ATP + 1618 H2O + plasminogen → 809 ADP + 37 alanine + 42 arginine + 40 asparagine + 36 aspartate + 48 cysteine + 56 glutamate + 31 glutamine + 62 glycine + 810 H+ + 24 histidine + 22 isoleucine + 48 leucine + 49 lysine + 11 methionine + 21 phenylalanine + 809 Pi + 69 proline + 56 serine + 61 threonine + 19 tryptophan + 30 tyrosine + 48 valine in the cytosol. HMR_5275, no gene assigned.
- 809 ATP + 1618 H2O + plasminogen → 809 ADP + 37 alanine + 42 arginine + 40 asparagine + 36 aspartate + 48 cysteine + 56 glutamate + 31 glutamine + 62 glycine + 810 H+ + 24 histidine + 22 isoleucine + 48 leucine + 49 lysine + 11 methionine + 21 phenylalanine + 809 Pi + 69 proline + 56 serine + 61 threonine + 19 tryptophan + 30 tyrosine + 48 valine in the lysosome. HMR_5276, encoded by ENSIPUG00000002485 or ENSIPUG00000002552 or ENSIPUG00000003242 or ENSIPUG00000003871 or ENSIPUG00000004102 or ENSIPUG00000006846 or ENSIPUG00000006902 or ENSIPUG00000010751 or ENSIPUG00000010967 or ENSIPUG00000010979 or ENSIPUG00000010998 or ENSIPUG00000011033 or ENSIPUG00000011039 or ENSIPUG00000011066 or ENSIPUG00000012627 or ENSIPUG00000014860 or ENSIPUG00000018247 or ENSIPUG00000021135 or ENSIPUG00000021138 or ENSIPUG00000022334 or ENSIPUG00000024294 or ENSIPUG00000024743.
- 621 ATP + 1242 H2O + prothrombin → 621 ADP + 42 alanine + 44 arginine + 25 asparagine + 35 aspartate + 26 cysteine + 51 glutamate + 26 glutamine + 49 glycine + 634 H+ + 13 histidine + 22 isoleucine + 51 leucine + 29 lysine + 9 methionine + 21 phenylalanine + 621 Pi + 33 proline + 38 serine + 36 threonine + 14 tryptophan + 21 tyrosine + 37 valine in the cytosol. HMR_5277, no gene assigned.
- 621 ATP + 1242 H2O + prothrombin → 621 ADP + 42 alanine + 44 arginine + 25 asparagine + 35 aspartate + 26 cysteine + 51 glutamate + 26 glutamine + 49 glycine + 634 H+ + 13 histidine + 22 isoleucine + 51 leucine + 29 lysine + 9 methionine + 21 phenylalanine + 621 Pi + 33 proline + 38 serine + 36 threonine + 14 tryptophan + 21 tyrosine + 37 valine in the lysosome. HMR_5278, encoded by ENSIPUG00000002485 or ENSIPUG00000002552 or ENSIPUG00000003242 or ENSIPUG00000003871 or ENSIPUG00000004102 or ENSIPUG00000006846 or ENSIPUG00000006902 or ENSIPUG00000010751 or ENSIPUG00000010967 or ENSIPUG00000010979 or ENSIPUG00000010998 or ENSIPUG00000011033 or ENSIPUG00000011039 or ENSIPUG00000011066 or ENSIPUG00000012627 or ENSIPUG00000014860 or ENSIPUG00000018247 or ENSIPUG00000021135 or ENSIPUG00000021138 or ENSIPUG00000022334 or ENSIPUG00000024294 or ENSIPUG00000024743.
- [apotransferin] + 697 ATP + 1394 H2O → 697 ADP + 61 alanine + 27 arginine + 34 asparagine + 45 aspartate + 40 cysteine + 42 glutamate + 17 glutamine + 52 glycine + 699 H+ + 19 histidine + 15 isoleucine + 65 leucine + 58 lysine + 10 methionine + 28 phenylalanine + 697 Pi + 32 proline + 41 serine + 30 threonine + 8 tryptophan + 26 tyrosine + 48 valine in the cytosol. HMR_5279, no gene assigned.
- [apotransferin] + 697 ATP + 1394 H2O → 697 ADP + 61 alanine + 27 arginine + 34 asparagine + 45 aspartate + 40 cysteine + 42 glutamate + 17 glutamine + 52 glycine + 699 H+ + 19 histidine + 15 isoleucine + 65 leucine + 58 lysine + 10 methionine + 28 phenylalanine + 697 Pi + 32 proline + 41 serine + 30 threonine + 8 tryptophan + 26 tyrosine + 48 valine in the lysosome. HMR_5280, encoded by ENSIPUG00000002485 or ENSIPUG00000002552 or ENSIPUG00000003242 or ENSIPUG00000003871 or ENSIPUG00000004102 or ENSIPUG00000006846 or ENSIPUG00000006902 or ENSIPUG00000010751 or ENSIPUG00000010967 or ENSIPUG00000010979 or ENSIPUG00000010998 or ENSIPUG00000011033 or ENSIPUG00000011039 or ENSIPUG00000011066 or ENSIPUG00000012627 or ENSIPUG00000014860 or ENSIPUG00000018247 or ENSIPUG00000021135 or ENSIPUG00000021138 or ENSIPUG00000022334 or ENSIPUG00000024294 or ENSIPUG00000024743.
- apoE + 316 ATP + 632 H2O → 316 ADP + 39 alanine + 34 arginine + asparagine + 11 aspartate + 2 cysteine + 40 glutamate + 32 glutamine + 18 glycine + 320 H+ + 2 histidine + 2 isoleucine + 41 leucine + 13 lysine + 8 methionine + 4 phenylalanine + 316 Pi + 8 proline + 14 serine + 12 threonine + 8 tryptophan + 4 tyrosine + 24 valine in the cytosol. HMR_5281, no gene assigned.
- apoE + 316 ATP + 632 H2O → 316 ADP + 39 alanine + 34 arginine + asparagine + 11 aspartate + 2 cysteine + 40 glutamate + 32 glutamine + 18 glycine + 320 H+ + 2 histidine + 2 isoleucine + 41 leucine + 13 lysine + 8 methionine + 4 phenylalanine + 316 Pi + 8 proline + 14 serine + 12 threonine + 8 tryptophan + 4 tyrosine + 24 valine in the lysosome. HMR_5282, encoded by ENSIPUG00000002485 or ENSIPUG00000002552 or ENSIPUG00000003242 or ENSIPUG00000003871 or ENSIPUG00000004102 or ENSIPUG00000006846 or ENSIPUG00000006902 or ENSIPUG00000010751 or ENSIPUG00000010967 or ENSIPUG00000010979 or ENSIPUG00000010998 or ENSIPUG00000011033 or ENSIPUG00000011039 or ENSIPUG00000011066 or ENSIPUG00000012627 or ENSIPUG00000014860 or ENSIPUG00000018247 or ENSIPUG00000021135 or ENSIPUG00000021138 or ENSIPUG00000022334 or ENSIPUG00000024294 or ENSIPUG00000024743.
- apoA1 + 266 ATP + 532 H2O → 266 ADP + 23 alanine + 17 arginine + 5 asparagine + 16 aspartate + 30 glutamate + 19 glutamine + 11 glycine + 273 H+ + 6 histidine + 41 leucine + 22 lysine + 4 methionine + 8 phenylalanine + 266 Pi + 10 proline + 16 serine + 12 threonine + 5 tryptophan + 7 tyrosine + 15 valine in the cytosol. HMR_5283, no gene assigned.
- apoA1 + 266 ATP + 532 H2O → 266 ADP + 23 alanine + 17 arginine + 5 asparagine + 16 aspartate + 30 glutamate + 19 glutamine + 11 glycine + 273 H+ + 6 histidine + 41 leucine + 22 lysine + 4 methionine + 8 phenylalanine + 266 Pi + 10 proline + 16 serine + 12 threonine + 5 tryptophan + 7 tyrosine + 15 valine in the lysosome. HMR_5284, encoded by ENSIPUG00000002485 or ENSIPUG00000002552 or ENSIPUG00000003242 or ENSIPUG00000003871 or ENSIPUG00000004102 or ENSIPUG00000006846 or ENSIPUG00000006902 or ENSIPUG00000010751 or ENSIPUG00000010967 or ENSIPUG00000010979 or ENSIPUG00000010998 or ENSIPUG00000011033 or ENSIPUG00000011039 or ENSIPUG00000011066 or ENSIPUG00000012627 or ENSIPUG00000014860 or ENSIPUG00000018247 or ENSIPUG00000021135 or ENSIPUG00000021138 or ENSIPUG00000022334 or ENSIPUG00000024294 or ENSIPUG00000024743.
- 284 ATP + 568 H2O + STAR → 284 ADP + 21 alanine + 20 arginine + 11 asparagine + 10 aspartate + 5 cysteine + 22 glutamate + 17 glutamine + 21 glycine + 277 H+ + 6 histidine + 10 isoleucine + 31 leucine + 19 lysine + 12 methionine + 6 phenylalanine + 284 Pi + 12 proline + 20 serine + 12 threonine + 5 tryptophan + 4 tyrosine + 21 valine in the lysosome. HMR_5285, encoded by ENSIPUG00000002485 or ENSIPUG00000002552 or ENSIPUG00000003242 or ENSIPUG00000003871 or ENSIPUG00000004102 or ENSIPUG00000006846 or ENSIPUG00000006902 or ENSIPUG00000010751 or ENSIPUG00000010967 or ENSIPUG00000010979 or ENSIPUG00000010998 or ENSIPUG00000011033 or ENSIPUG00000011039 or ENSIPUG00000011066 or ENSIPUG00000012627 or ENSIPUG00000014860 or ENSIPUG00000018247 or ENSIPUG00000021135 or ENSIPUG00000021138 or ENSIPUG00000022334 or ENSIPUG00000024294 or ENSIPUG00000024743.
- 192 ATP + GM2A + 384 H2O → 192 ADP + 10 alanine + 4 arginine + 3 asparagine + 9 aspartate + 8 cysteine + 11 glutamate + 4 glutamine + 13 glycine + 197 H+ + 3 histidine + 12 isoleucine + 28 leucine + 11 lysine + 4 methionine + 5 phenylalanine + 192 Pi + 19 proline + 20 serine + 10 threonine + 3 tryptophan + 4 tyrosine + 12 valine in the lysosome. HMR_5286, encoded by ENSIPUG00000002485 or ENSIPUG00000002552 or ENSIPUG00000003242 or ENSIPUG00000003871 or ENSIPUG00000004102 or ENSIPUG00000006846 or ENSIPUG00000006902 or ENSIPUG00000010751 or ENSIPUG00000010967 or ENSIPUG00000010979 or ENSIPUG00000010998 or ENSIPUG00000011033 or ENSIPUG00000011039 or ENSIPUG00000011066 or ENSIPUG00000012627 or ENSIPUG00000014860 or ENSIPUG00000018247 or ENSIPUG00000021135 or ENSIPUG00000021138 or ENSIPUG00000022334 or ENSIPUG00000024294 or ENSIPUG00000024743.
- apocytochrome-C + 324 ATP + 648 H2O → 324 ADP + 38 alanine + 23 arginine + 5 asparagine + 14 aspartate + 6 cysteine + 15 glutamate + 7 glutamine + 28 glycine + 316 H+ + 10 histidine + 6 isoleucine + 37 leucine + 14 lysine + 14 methionine + 10 phenylalanine + 324 Pi + 26 proline + 25 serine + 10 threonine + 3 tryptophan + 14 tyrosine + 20 valine in the lysosome. HMR_5287, encoded by ENSIPUG00000002485 or ENSIPUG00000002552 or ENSIPUG00000003242 or ENSIPUG00000003871 or ENSIPUG00000004102 or ENSIPUG00000006846 or ENSIPUG00000006902 or ENSIPUG00000010751 or ENSIPUG00000010967 or ENSIPUG00000010979 or ENSIPUG00000010998 or ENSIPUG00000011033 or ENSIPUG00000011039 or ENSIPUG00000011066 or ENSIPUG00000012627 or ENSIPUG00000014860 or ENSIPUG00000018247 or ENSIPUG00000021135 or ENSIPUG00000021138 or ENSIPUG00000022334 or ENSIPUG00000024294 or ENSIPUG00000024743.
- 349 ATP + glycogenin + 698 H2O → 349 ADP + 22 alanine + 12 arginine + 12 asparagine + 26 aspartate + 6 cysteine + 15 glutamate + 14 glutamine + 18 glycine + 360 H+ + 9 histidine + 12 isoleucine + 39 leucine + 18 lysine + 8 methionine + 20 phenylalanine + 349 Pi + 15 proline + 31 serine + 25 threonine + 7 tryptophan + 13 tyrosine + 28 valine in the cytosol. HMR_5288 (EC 4.2.1.134), encoded by ENSIPUG00000001338 or ENSIPUG00000006557. PMID 10395894, 10721716, 15489334, 8602861, 8661012.
- 467 ATP + 934 H2O + PPARA → 467 ADP + 31 alanine + 19 arginine + 19 asparagine + 27 aspartate + 19 cysteine + 34 glutamate + 16 glutamine + 28 glycine + 476 H+ + 13 histidine + 29 isoleucine + 47 leucine + 33 lysine + 15 methionine + 22 phenylalanine + 467 Pi + 20 proline + 37 serine + 18 threonine + 14 tyrosine + 27 valine in the lysosome. HMR_5289, encoded by ENSIPUG00000002485 or ENSIPUG00000002552 or ENSIPUG00000003242 or ENSIPUG00000003871 or ENSIPUG00000004102 or ENSIPUG00000006846 or ENSIPUG00000006902 or ENSIPUG00000010751 or ENSIPUG00000010967 or ENSIPUG00000010979 or ENSIPUG00000010998 or ENSIPUG00000011033 or ENSIPUG00000011039 or ENSIPUG00000011066 or ENSIPUG00000012627 or ENSIPUG00000014860 or ENSIPUG00000018247 or ENSIPUG00000021135 or ENSIPUG00000021138 or ENSIPUG00000022334 or ENSIPUG00000024294 or ENSIPUG00000024743.
- apoB48 + 4562 ATP + 9124 H2O → 4562 ADP + 276 alanine + 150 arginine + 245 asparagine + 234 aspartate + 24 cysteine + 297 glutamate + 231 glutamine + 207 glycine + 4587 H+ + 114 histidine + 287 isoleucine + 536 leucine + 356 lysine + 79 methionine + 224 phenylalanine + 4562 Pi + 171 proline + 393 serine + 299 threonine + 37 tryptophan + 153 tyrosine + 250 valine in the lysosome. HMR_5290, encoded by ENSIPUG00000002485 or ENSIPUG00000002552 or ENSIPUG00000003242 or ENSIPUG00000003871 or ENSIPUG00000004102 or ENSIPUG00000006846 or ENSIPUG00000006902 or ENSIPUG00000010751 or ENSIPUG00000010967 or ENSIPUG00000010979 or ENSIPUG00000010998 or ENSIPUG00000011033 or ENSIPUG00000011039 or ENSIPUG00000011066 or ENSIPUG00000012627 or ENSIPUG00000014860 or ENSIPUG00000018247 or ENSIPUG00000021135 or ENSIPUG00000021138 or ENSIPUG00000022334 or ENSIPUG00000024294 or ENSIPUG00000024743.
- 474 ATP + 948 H2O + LPL → 474 ADP + 34 alanine + 22 arginine + 20 asparagine + 22 aspartate + 10 cysteine + 31 glutamate + 13 glutamine + 32 glycine + 470 H+ + 16 histidine + 25 isoleucine + 38 leucine + 35 lysine + 7 methionine + 21 phenylalanine + 474 Pi + 20 proline + 43 serine + 25 threonine + 9 tryptophan + 17 tyrosine + 35 valine in the lysosome. HMR_5291, no gene assigned.
- 104 ATP + 208 H2O + thioredoxin → 104 ADP + 8 alanine + 3 asparagine + 7 aspartate + 5 cysteine + 10 glutamate + 5 glutamine + 5 glycine + 109 H+ + histidine + 4 isoleucine + 6 leucine + 12 lysine + 3 methionine + 9 phenylalanine + 104 Pi + 3 proline + 7 serine + 4 threonine + tryptophan + tyrosine + 11 valine in the cytosol. HMR_9817, no gene assigned.
- 165 ATP + 330 H2O + mitothioredoxin → 165 ADP + 11 alanine + 9 arginine + 4 asparagine + 12 aspartate + 3 cysteine + 6 glutamate + 10 glutamine + 10 glycine + 163 H+ + 3 histidine + 9 isoleucine + 15 leucine + 11 lysine + 4 methionine + 6 phenylalanine + 165 Pi + 12 proline + 8 serine + 12 threonine + 2 tryptophan + 2 tyrosine + 17 valine in the cytosol. HMR_9818, no gene assigned.